MapMan bin: Nutrient uptake > sulfur assimilation > sulfate assimilation > Fd-dependent sulfite reductase (SIR)
Species: Miscanthus sinensis
Database: MapMan bin assignment (PLAZA 5.0)
Identifier: 25.2.1.4
Parent bin: Nutrient uptake > sulfur assimilation > sulfate assimilation

Genes assigned to this bin (2):
- Misin17G193900
- Misin16G192500
